Organism: Rhizobium etli CFN 42. Proteins placed by automatic annotation (unreviewed entries).

Sub-pathway: malonyl-CoA from acetyl-CoA
Step 1 of 1: biotin carboxylase (EC 6.3.4.14). Genes: accCch (RHE_CH01869, Q2K926)
  N(6)-biotinyl-L-lysyl-[protein] + hydrogencarbonate + ATP = N(6)-carboxybiotinyl-L-lysyl-[protein] + ADP + phosphate + H(+) [RHEA:13501]

Not placed at a step:
Other members. Genes: accCc (RHE_PC00191, Q2K1N5)

Pathway: malonyl-CoA biosynthesis (lipid metabolism) in Rhizobium etli CFN 42.
